EMBL GEMs Haemophilus somnus 2336: Tyrosine, Tryptophan, and Phenylalanine Metabolism
Organism: Haemophilus somnus 2336
20 reactions and 17 genes.
The model file names no subsystems; reactions are grouped by the subsystem or pathway that their identifiers have in BiGG, VMH, KEGG or MetaCyc, so a group may be only a fragment of its pathway.

1. 3-deoxy-D-arabino-heptulosonate 7-phosphate synthetase, EC 2.5.1.54
   D-Erythrose 4-phosphate + H2O + Phosphoenolpyruvate => 2-Dehydro-3-deoxy-D-arabino-heptonate 7-phosphate + Phosphate  (cytosol)
   Genes: aroG [WP_011609095_1]

2. 3-dehydroquinate synthase, EC 4.2.3.4
   2-Dehydro-3-deoxy-D-arabino-heptonate 7-phosphate => 3-Dehydroquinate + Phosphate  (cytosol)
   Genes: aroB [WP_012340253_1]

3. 3-dehydroquinate dehydratase, irreversible, EC 4.2.1.10
   3-Dehydroquinate => 3-Dehydroshikimate + H2O  (cytosol)
   Genes: aroQ [WP_011608728_1]

4. Shikimate dehydrogenase, EC 1.1.1.282
   3-Dehydroshikimate + H+ + NADPH <=> NADP+ + Shikimate  (cytosol)
   Genes: aroE [WP_012340980_1]

5. Shikimate kinase, EC 2.7.1.71
   ATP + Shikimate => ADP + H+ + Shikimate 5-phosphate  (cytosol)
   Genes: aroK [WP_012340254_1]

6. 3-phosphoshikimate 1-carboxyvinyltransferase, EC 2.5.1.19
   Phosphoenolpyruvate + Shikimate 5-phosphate <=> 5-O-(1-Carboxyvinyl)-3-phosphoshikimate + Phosphate  (cytosol)
   Genes: aroA [WP_012341768_1]

7. Chorismate synthase, EC 4.2.3.5
   5-O-(1-Carboxyvinyl)-3-phosphoshikimate => Chorismate + Phosphate  (cytosol)
   Genes: aroC [WP_011609360_1]

8. Anthranilate synthase, EC 4.1.3.27
   Chorismate + L-Glutamine => Anthranilate + L-Glutamate + H+ + Pyruvate  (cytosol)
   Genes: trpD [WP_012340471_1] and trpE [WP_012340473_1]

9. Anthranilate phosphoribosyltransferase, EC 2.4.2.18
   Anthranilate + 5-Phospho-alpha-D-ribose 1-diphosphate => Diphosphate + N-(5-Phospho-D-ribosyl)anthranilate  (cytosol)
   Genes: trpD [WP_012340471_1]

10. Phosphoribosylanthranilate isomerase (irreversible), EC 5.3.1.24
   N-(5-Phospho-D-ribosyl)anthranilate => 1-(2-Carboxyphenylamino)-1-deoxy-D-ribulose 5-phosphate  (cytosol)
   Genes: trpCF [WP_012340470_1]

11. Indole-3-glycerol-phosphate synthase, EC 4.1.1.48
   1-(2-Carboxyphenylamino)-1-deoxy-D-ribulose 5-phosphate + H+ => C'-(3-Indolyl)-glycerol 3-phosphate + CO2 + H2O  (cytosol)
   Genes: trpCF [WP_012340470_1]

12. Tryptophan synthase (indoleglycerol phosphate), EC 4.2.1.20
   C'-(3-Indolyl)-glycerol 3-phosphate + L-Serine => Glyceraldehyde 3-phosphate + H2O + L-Tryptophan  (cytosol)
   Genes: trpA [WP_012340468_1] and trpB [WP_012340469_1]

13. Tryptophanase (L-tryptophan), EC 4.1.99.1
   H2O + L-Tryptophan <=> Indole + Ammonium + Pyruvate  (cytosol)
   Genes: tnaA [WP_012340430_1]

14. Tryptophan synthase (indole), EC 4.2.1.20
   Indole + L-Serine => H2O + L-Tryptophan  (cytosol)
   Genes: trpA [WP_012340468_1] and trpB [WP_012340469_1]

15. Tryptophan synthase (indoleglycerol phosphate), EC 4.2.1.20
   C'-(3-Indolyl)-glycerol 3-phosphate => Glyceraldehyde 3-phosphate + Indole  (cytosol)
   Genes: trpA [WP_012340468_1] and trpB [WP_012340469_1]

16. Phenylalanine transaminase, EC 2.6.1.9
   2-Oxoglutarate + L-Phenylalanine <=> L-Glutamate + Phenylpyruvate  (cytosol)
   Genes: HSM_RS06760 [WP_012340465_1] or hisC [WP_012341767_1]

17. Tyrosine transaminase, EC 2.6.1.1, 2.6.1.5, 2.6.1.57
   2-Oxoglutarate + L-Tyrosine <=> 3-(4-Hydroxyphenyl)pyruvate + L-Glutamate  (cytosol)
   Genes: HSM_RS06760 [WP_012340465_1] or hisC [WP_012341767_1]

18. Chorismate mutase, EC 5.4.99.5
   Chorismate => Prephenate  (cytosol)
   Genes: HSM_RS03235 [WP_012341459_1] or tyrA [WP_041605073_1]

19. Prephenate dehydrogenase, EC 1.3.1.12
   NAD+ + Prephenate => 3-(4-Hydroxyphenyl)pyruvate + CO2 + NADH  (cytosol)
   Genes: tyrA [WP_041605073_1]

20. Prephenate dehydratase, EC 4.2.1.91
   H+ + Prephenate => CO2 + H2O + Phenylpyruvate  (cytosol)
   Genes: HSM_RS03235 [WP_012341459_1]